GDP-alpha-D-mannose biosynthesis in Marinobacter pelagius

Class: Nucleotide-sugar biosynthesis. Proteins placed by automatic annotation (unreviewed entries).

Sub-pathway: GDP-alpha-D-mannose from alpha-D-mannose 1-phosphate (GTP route)
Step 1 of 1: mannose-1-phosphate guanylyltransferase (EC 2.7.7.13); mannose-6-phosphate isomerase (EC 5.3.1.8). Genes: SAMN04487961_0247 (A0A1I4QTP2), SAMN04487961_1367 (A0A1I4TZL4), SAMN04487961_3064 (A0A1I4YYI7)
  alpha-D-mannose 1-phosphate + GTP + H(+) = GDP-alpha-D-mannose + diphosphate [RHEA:15229]
  D-mannose 6-phosphate = D-fructose 6-phosphate [RHEA:12356]
